Organism: Zafaria cholistanensis. Proteins placed by automatic annotation (unreviewed entries).

Sub-pathway: L-glutamate 5-semialdehyde from L-glutamate
Step 1 of 2: glutamate 5-kinase (EC 2.7.2.11). Genes: proB (NCCP1664_29220, A0A5A7NVW7)
  L-glutamate + ATP = L-glutamyl 5-phosphate + ADP [RHEA:14877]
Step 2 of 2: glutamate-5-semialdehyde dehydrogenase (EC 1.2.1.41). Genes: proA (NCCP1664_29210, A0A5A7NUP3)
  L-glutamate 5-semialdehyde + phosphate + NADP(+) = L-glutamyl 5-phosphate + NADPH + H(+) [RHEA:19541]

Sub-pathway: L-proline from L-glutamate 5-semialdehyde
Step 1 of 1: pyrroline-5-carboxylate reductase (EC 1.5.1.2). Genes: proC (NCCP1664_09540, A0A5A7NR51)
  L-proline + NAD(+) = (S)-1-pyrroline-5-carboxylate + NADH + 2 H(+) [RHEA:14105]
  L-proline + NADP(+) = (S)-1-pyrroline-5-carboxylate + NADPH + 2 H(+) [RHEA:14109]

Pathway: L-proline biosynthesis (amino-acid biosynthesis) in Zafaria cholistanensis.
